Organism: Populus alba x Populus glandulosa

Ligands in cell-cell communication lists:
1. Pag.A08G001129.2.v3.1: listed by PlantPhoneDB; from orthologs
2. Pag.A08G001129.3.v3.1: listed by PlantPhoneDB; from orthologs
3. Pag.B07G001216.1.v3.1: listed by PlantPhoneDB; from orthologs
4. Pag.B08G001074.4.v3.1: listed by PlantPhoneDB; from orthologs

Receptor: Pag.A01G004850.1.v3.1